Cysteine and methionine metabolism - Mycolicibacterium frederiksbergense
KEGG pathway mfre00270
Organism: Mycolicibacterium frederiksbergense (Prokaryotes > Bacteria > Actinomycetota > Mycolicibacterium)
The steps and any description are KEGG's general ones. This genome's genes are matched to them by orthology.
Only part of this genome's gene assignments is listed here.
Class: Metabolism > Amino acid metabolism

Cysteine and methionine are sulfur-containing amino acids. Cysteine is synthesized from serine through different pathways in different organism groups. In bacteria and plants, cysteine is converted from serine (via acetylserine) by transfer of hydrogen sulfide. In animals, methionine-derived homocysteine is used as sulfur source and its condensation product with serine (cystathionine) is converted to cysteine. Cysteine is metabolized to pyruvate in multiple routes. Methionine is an essential amino acid, which animals cannot synthesize. In bacteria and plants, methionine is synthesized from aspartate. S-Adenosylmethionine (SAM), synthesized from methionine and ATP, is a methyl group donor in many important transfer reactions including DNA methylation for regulation of gene expression. SAM may also be used to regenerate methionine in the methionine salvage pathway.

## Reactions
* 5'-Methylthioadenosine => S-Methyl-5-thio-D-ribose 1-phosphate. 5'-Methylthioadenosine + Orthophosphate <=> Adenine + S-Methyl-5-thio-D-ribose 1-phosphate (R01402, EC 2.4.2.28). Catalysed by purine-nucleoside/S-methyl-5'-thioadenosine phosphorylase / adenosine deaminase: pgeF (EXE63_27000).
* L-Homoserine <=> O-Succinyl-L-homoserine. Succinyl-CoA + L-Homoserine <=> CoA + O-Succinyl-L-homoserine (R01777, EC 2.3.1.46). Catalysed by homoserine O-acetyltransferase/O-succinyltransferase: EXE63_08350, EXE63_19015.
* L-Homoserine => O-Phospho-L-homoserine. ATP + L-Homoserine <=> ADP + O-Phospho-L-homoserine (R01771, EC 2.7.1.39). Catalysed by homoserine kinase: EXE63_23630.
* L-Homocysteine => L-Methionine. 5-Methyltetrahydrofolate + L-Homocysteine <=> Tetrahydrofolate + L-Methionine (R00946, EC 2.1.1.13). Catalysed by 5-methyltetrahydrofolate--homocysteine methyltransferase: metH (EXE63_29855).
* L-Homoserine => O-Acetyl-L-homoserine. Acetyl-CoA + L-Homoserine <=> CoA + O-Acetyl-L-homoserine (R01776, EC 2.3.1.31). Catalysed by homoserine O-acetyltransferase/O-succinyltransferase: EXE63_08350, EXE63_19015.
* (S)-2-Aminobutanoate => gamma-L-Glutamyl-L-2-aminobutyrate. ATP + L-Glutamate + (S)-2-Aminobutanoate <=> ADP + Orthophosphate + gamma-L-Glutamyl-L-2-aminobutyrate (R10993, EC 6.3.2.2). Catalysed by glutamate---cysteine ligase: egtA (EXE63_17385).
* O-Succinyl-L-homoserine => L-Homocysteine. O-Succinyl-L-homoserine + Hydrogen sulfide <=> L-Homocysteine + Succinate (R01288, EC 2.5.1.-). Catalysed by O-succinylhomoserine sulfhydrylase: EXE63_11495.
* Mercaptopyruvate => Pyruvate. Mercaptopyruvate + Thioredoxin <=> Hydrogen sulfide + Pyruvate + Thioredoxin disulfide (R03105, EC 2.8.1.2). Catalysed by thiosulfate/3-mercaptopyruvate sulfurtransferase: EXE63_07840, EXE63_12410.
* O-Phospho-L-serine => S-Sulfo-L-cysteine. O-Phospho-L-serine + Thiosulfate <=> S-Sulfo-L-cysteine + Orthophosphate (R12092, EC 2.8.5.1). Catalysed by S-sulfo-L-cysteine synthase (3-phospho-L-serine-dependent): EXE63_13195, EXE63_15120.
